Pathway: Degradation of flavonoids - Rhizobium favelukesii
KEGG pathway rhl00946
Organism: Rhizobium favelukesii (Prokaryotes > Bacteria > Alphaproteobacteria > Rhizobium)
Derived from the reference map by orthology, which does not show that the pathway is active here.
Class: Metabolism > Biosynthesis of other secondary metabolites

[Reactions]
- Daidzin => Daidzein. Daidzin + H2O <=> Daidzein + beta-D-Glucose (R13051, EC 3.2.1.21). Catalysed by beta-glucosidase: bgl (LPU83_3652).
- Genistin => Genistein. Genistin + H2O <=> Genistein + beta-D-Glucose (R13052, EC 3.2.1.21). Catalysed by beta-glucosidase: bgl.
- Rutin => Isoquercitrin. Rutin + H2O <=> Isoquercitrin + beta-L-Rhamnose (R13063, EC 3.2.1.40). Catalysed by alpha-L-rhamnosidase: LPU83_pLPU83d1290.
- Isoquercitrin => Quercetin. Isoquercitrin + H2O <=> Quercetin + beta-D-Glucose (R13065, EC 3.2.1.21). Catalysed by beta-glucosidase: bgl.
- Naringin => Naringenin 7-O-beta-D-glucoside. Naringin + H2O <=> Naringenin 7-O-beta-D-glucoside + beta-L-Rhamnose (R13064, EC 3.2.1.40). Catalysed by alpha-L-rhamnosidase: LPU83_pLPU83d1290.
- Naringenin 7-O-beta-D-glucoside => Naringenin. Naringenin 7-O-beta-D-glucoside + H2O <=> Naringenin + beta-D-Glucose (R13081, EC 3.2.1.21). Catalysed by beta-glucosidase: bgl.
